# 12 > 1 > 3 > 5 > 2

Organism: Solanum tuberosum
Source: MapMan bin assignment (Mercator4 v7, UniTato)

Genes assigned to this bin (2):
- Soltu.DM.07G007160
- Soltu.DM.10G025500

Identifier: 12.1.3.5.2
Parent bin: 12 > 1 > 3 > 5
